Carbamoyl phosphate degradation in Tepidibacter thalassicus DSM 15285

Class: Metabolic intermediate metabolism. Proteins placed by automatic annotation (unreviewed entries).

Sub-pathway: CO(2) and NH(3) from carbamoyl phosphate
Step 1 of 1: carbamate kinase (EC 2.7.2.2). Genes: SAMN02744040_01607 (A0A1M5S2I2)
  hydrogencarbonate + NH4(+) + ATP = carbamoyl phosphate + ADP + H2O + H(+) [RHEA:10152]
